Alanine and Aspartate Metabolism in Insolitispirillum peregrinum DSM 11589
Subsystem of EMBL GEMs Insolitispirillum peregrinum DSM 11589, a genome-scale metabolic model of Insolitispirillum peregrinum DSM 11589. It holds 9 reactions and 16 genes.
The model file names no subsystems; reactions are grouped by the subsystem or pathway that their identifiers have in BiGG, VMH, KEGG or MetaCyc, so a group may be only a fragment of its pathway.

- L-Alanine <-> D-Alanine in the cytosol. Alanine racemase (EC 5.1.1.1), encoded by WP_076399966.1 or WP_076401278.1.
- D-Alanine + FAD + H2O -> FADH2 + Ammonium + Pyruvate in the cytosol. D-Amino acid dehydrogenase (EC 1.4.99.1), encoded by WP_076401279.1.
- 2-Oxoglutarate + L-Alanine <-> L-Glutamate + Pyruvate in the cytosol. L-alanine transaminase (EC 2.6.1.2), encoded by WP_076398159.1 or WP_076401522.1.
- 2-Oxoglutarate + L-Aspartate <-> L-Glutamate + Oxaloacetate in the cytosol. Aspartate transaminase (EC 2.6.1.1), encoded by WP_076398117.1 or WP_076398120.1 or WP_076401214.1 or WP_076401522.1 or WP_076401717.1 or WP_076402121.1.
- L-Asparagine + H2O -> L-Aspartate + Ammonium in the periplasm. L-asparaginase (EC 3.5.1.38), encoded by WP_084194742.1 or WP_084194852.1.
- L-Asparagine + H2O -> L-Aspartate + Ammonium in the cytosol. L-asparaginase (EC 3.5.1.38), encoded by WP_084194742.1 or WP_084194852.1.
- L-Aspartate + ATP + L-Glutamine + H2O -> AMP + L-Asparagine + L-Glutamate + H+ + Diphosphate in the cytosol. Asparagine synthase (glutamine-hydrolysing) (EC 6.3.5.4), encoded by WP_076399879.1 or WP_076400516.1.
- L-Aspartate + H2O + O2 -> Hydrogen peroxide + Ammonium + Oxaloacetate in the cytosol. L-aspartate oxidase (EC 1.4.3.2), encoded by WP_076399846.1.
- L-Aspartate -> Fumarate + Ammonium in the cytosol. L-aspartase (EC 4.3.1.1), encoded by WP_076397927.1.

Genes: WP_076399966.1, WP_076401278.1, WP_076398159.1, WP_076401522.1, WP_084194742.1, WP_084194852.1, WP_076399879.1, WP_076400516.1, WP_076399846.1, WP_076397927.1, WP_076398117.1, WP_076398120.1, WP_076401214.1, WP_076401717.1, WP_076402121.1, WP_076401279.1